L-serine biosynthesis in Liquorilactobacillus capillatus DSM 19910

Class: Amino-acid biosynthesis. Proteins placed by automatic annotation (unreviewed entries).

Sub-pathway: L-serine from 3-phospho-D-glycerate
Step 1 of 3: phosphoglycerate dehydrogenase (EC 1.1.1.95); 2-oxoglutarate reductase (EC 1.1.1.399). Genes: FC81_GL000990 (A0A0R1M219)
  (2R)-3-phosphoglycerate + NAD(+) = 3-phosphooxypyruvate + NADH + H(+) [RHEA:12641]
  (R)-2-hydroxyglutarate + NAD(+) = 2-oxoglutarate + NADH + H(+) [RHEA:49612]
Step 2 of 3: phosphoserine transaminase (EC 2.6.1.52). Genes: serC (FC81_GL000991, A0A0R1M2R5)
  O-phospho-L-serine + 2-oxoglutarate = 3-phosphooxypyruvate + L-glutamate [RHEA:14329]
  4-(phosphooxy)-L-threonine + 2-oxoglutarate = (R)-3-hydroxy-2-oxo-4-phosphooxybutanoate + L-glutamate [RHEA:16573]
